ecModel_batch (Yeast-Species-GEMs, ec_Komagataella_pastoris_GEM): Glycerophospholipid metabolism (part 7 of 9)
Organism: Komagataella pastoris (genes given as their S. cerevisiae orthologs)
867 reactions and 32 genes.

reaction | equation | compartment | EC | gene rule | PMID
r_2697_REVNo1: MLCL (2-18:1, 3-18:1, 4-16:1):PC (1-16:1, 2-18:1) acyltransferase, mitochondrial membrane (reversible) (No1) | 1-acylglycerophosphocholine (16:1) [mitochondrial membrane] + cardiolipin (1-18:1, 2-18:1, 3-18:1, 4-16:1) [mitochondrial membrane] + 8.2305e-06 prot_Q06510 [cytoplasm] -> monolysocardiolipin (2-18:1, 3-18:1, 4-16:1) [mitochondrial membrane] + phosphatidylcholine (1-16:1, 2-18:1) [mitochondrial membrane] | several | - | TAZ1 | -
r_2696No1: MLCL (2-18:1, 3-18:1, 4-16:1):PC (1-16:0, 2-18:1) acyltransferase, mitochondrial membrane (No1) | monolysocardiolipin (2-18:1, 3-18:1, 4-16:1) [mitochondrial membrane] + phosphatidylcholine (1-16:0, 2-18:1) [mitochondrial membrane] + 8.2305e-06 prot_Q06510 [cytoplasm] -> 1-acylglycerophosphocholine (16:0) [mitochondrial membrane] + cardiolipin (1-18:1, 2-18:1, 3-18:1, 4-16:1) [mitochondrial membrane] | several | - | TAZ1 | -
r_2696_REVNo1: MLCL (2-18:1, 3-18:1, 4-16:1):PC (1-16:0, 2-18:1) acyltransferase, mitochondrial membrane (reversible) (No1) | 1-acylglycerophosphocholine (16:0) [mitochondrial membrane] + cardiolipin (1-18:1, 2-18:1, 3-18:1, 4-16:1) [mitochondrial membrane] + 8.2305e-06 prot_Q06510 [cytoplasm] -> monolysocardiolipin (2-18:1, 3-18:1, 4-16:1) [mitochondrial membrane] + phosphatidylcholine (1-16:0, 2-18:1) [mitochondrial membrane] | several | - | TAZ1 | -
r_2704No1: MLCL (2-18:1, 3-16:0, 4-18:1):PC (1-16:0, 2-18:1) acyltransferase, mitochondrial membrane (No1) | monolysocardiolipin (2-18:1, 3-16:0, 4-18:1) [mitochondrial membrane] + phosphatidylcholine (1-16:0, 2-18:1) [mitochondrial membrane] + 8.2305e-06 prot_Q06510 [cytoplasm] -> 1-acylglycerophosphocholine (16:0) [mitochondrial membrane] + cardiolipin (1-18:1, 2-18:1, 3-16:0, 4-18:1) [mitochondrial membrane] | several | - | TAZ1 | -
r_2700_REVNo1: MLCL (2-18:1, 3-16:0, 4-18:1):PC (1-16:0, 2-16:1) acyltransferase, mitochondrial membrane (reversible) (No1) | cardiolipin (1-16:1, 2-18:1, 3-16:0, 4-18:1) [mitochondrial membrane] + 1-acylglycerophosphocholine (16:0) [mitochondrial membrane] + 8.2305e-06 prot_Q06510 [cytoplasm] -> monolysocardiolipin (2-18:1, 3-16:0, 4-18:1) [mitochondrial membrane] + phosphatidylcholine (1-16:0, 2-16:1) [mitochondrial membrane] | several | - | TAZ1 | -
r_2700No1: MLCL (2-18:1, 3-16:0, 4-18:1):PC (1-16:0, 2-16:1) acyltransferase, mitochondrial membrane (No1) | monolysocardiolipin (2-18:1, 3-16:0, 4-18:1) [mitochondrial membrane] + phosphatidylcholine (1-16:0, 2-16:1) [mitochondrial membrane] + 8.2305e-06 prot_Q06510 [cytoplasm] -> cardiolipin (1-16:1, 2-18:1, 3-16:0, 4-18:1) [mitochondrial membrane] + 1-acylglycerophosphocholine (16:0) [mitochondrial membrane] | several | - | TAZ1 | -
r_2619No1: CL (1-16:1, 2-18:1, 3-16:0, 4-18:1) phospholipase (3-position), mitochondrial membrane (No1) | H2O [mitochondrial membrane] + cardiolipin (1-16:1, 2-18:1, 3-16:0, 4-18:1) [mitochondrial membrane] + 1.3041e-08 prot_P53264 [cytoplasm] -> H+ [mitochondrial membrane] + palmitate [mitochondrial membrane] + monolysocardiolipin (1-16:1, 2-18:1, 4-18:1) [mitochondrial membrane] | several | - | CLD1 | -
r_2804No1: MLCL (1-16:1, 2-18:1, 4-18:1):PC (1-16:0, 2-16:1) acyltransferase, mitochondrial membrane (No1) | monolysocardiolipin (1-16:1, 2-18:1, 4-18:1) [mitochondrial membrane] + phosphatidylcholine (1-16:0, 2-16:1) [mitochondrial membrane] + 8.2305e-06 prot_Q06510 [cytoplasm] -> cardiolipin (1-16:1, 2-18:1, 3-16:1, 4-18:1) [mitochondrial membrane] + 1-acylglycerophosphocholine (16:0) [mitochondrial membrane] | several | - | TAZ1 | -
r_2708_REVNo1: MLCL (2-18:1, 3-16:1, 4-18:1):PC (1-16:0, 2-16:1) acyltransferase, mitochondrial membrane (reversible) (No1) | cardiolipin (1-16:1, 2-18:1, 3-16:1, 4-18:1) [mitochondrial membrane] + 1-acylglycerophosphocholine (16:0) [mitochondrial membrane] + 8.2305e-06 prot_Q06510 [cytoplasm] -> monolysocardiolipin (2-18:1, 3-16:1, 4-18:1) [mitochondrial membrane] + phosphatidylcholine (1-16:0, 2-16:1) [mitochondrial membrane] | several | - | TAZ1 | -
r_2708No1: MLCL (2-18:1, 3-16:1, 4-18:1):PC (1-16:0, 2-16:1) acyltransferase, mitochondrial membrane (No1) | monolysocardiolipin (2-18:1, 3-16:1, 4-18:1) [mitochondrial membrane] + phosphatidylcholine (1-16:0, 2-16:1) [mitochondrial membrane] + 8.2305e-06 prot_Q06510 [cytoplasm] -> cardiolipin (1-16:1, 2-18:1, 3-16:1, 4-18:1) [mitochondrial membrane] + 1-acylglycerophosphocholine (16:0) [mitochondrial membrane] | several | - | TAZ1 | -
r_2709_REVNo1: MLCL (2-18:1, 3-16:1, 4-18:1):PC (1-16:1, 2-16:1) acyltransferase, mitochondrial membrane (reversible) (No1) | cardiolipin (1-16:1, 2-18:1, 3-16:1, 4-18:1) [mitochondrial membrane] + 1-acylglycerophosphocholine (16:1) [mitochondrial membrane] + 8.2305e-06 prot_Q06510 [cytoplasm] -> monolysocardiolipin (2-18:1, 3-16:1, 4-18:1) [mitochondrial membrane] + phosphatidylcholine (1-16:1, 2-16:1) [mitochondrial membrane] | several | - | TAZ1 | -
r_2709No1: MLCL (2-18:1, 3-16:1, 4-18:1):PC (1-16:1, 2-16:1) acyltransferase, mitochondrial membrane (No1) | monolysocardiolipin (2-18:1, 3-16:1, 4-18:1) [mitochondrial membrane] + phosphatidylcholine (1-16:1, 2-16:1) [mitochondrial membrane] + 8.2305e-06 prot_Q06510 [cytoplasm] -> cardiolipin (1-16:1, 2-18:1, 3-16:1, 4-18:1) [mitochondrial membrane] + 1-acylglycerophosphocholine (16:1) [mitochondrial membrane] | several | - | TAZ1 | -
r_2710_REVNo1: MLCL (2-18:1, 3-16:1, 4-18:1):PC (1-18:0, 2-16:1) acyltransferase, mitochondrial membrane (reversible) (No1) | cardiolipin (1-16:1, 2-18:1, 3-16:1, 4-18:1) [mitochondrial membrane] + 1-acylglycerophosphocholine (18:0) [mitochondrial membrane] + 8.2305e-06 prot_Q06510 [cytoplasm] -> monolysocardiolipin (2-18:1, 3-16:1, 4-18:1) [mitochondrial membrane] + phosphatidylcholine (1-18:0, 2-16:1) [mitochondrial membrane] | several | - | TAZ1 | -
r_2710No1: MLCL (2-18:1, 3-16:1, 4-18:1):PC (1-18:0, 2-16:1) acyltransferase, mitochondrial membrane (No1) | monolysocardiolipin (2-18:1, 3-16:1, 4-18:1) [mitochondrial membrane] + phosphatidylcholine (1-18:0, 2-16:1) [mitochondrial membrane] + 8.2305e-06 prot_Q06510 [cytoplasm] -> cardiolipin (1-16:1, 2-18:1, 3-16:1, 4-18:1) [mitochondrial membrane] + 1-acylglycerophosphocholine (18:0) [mitochondrial membrane] | several | - | TAZ1 | -
r_2711_REVNo1: MLCL (2-18:1, 3-16:1, 4-18:1):PC (1-18:1, 2-16:1) acyltransferase, mitochondrial membrane (reversible) (No1) | cardiolipin (1-16:1, 2-18:1, 3-16:1, 4-18:1) [mitochondrial membrane] + 1-acylglycerophosphocholine (18:1) [mitochondrial membrane] + 8.2305e-06 prot_Q06510 [cytoplasm] -> monolysocardiolipin (2-18:1, 3-16:1, 4-18:1) [mitochondrial membrane] + phosphatidylcholine (1-18:1, 2-16:1) [mitochondrial membrane] | several | - | TAZ1 | -
r_2711No1: MLCL (2-18:1, 3-16:1, 4-18:1):PC (1-18:1, 2-16:1) acyltransferase, mitochondrial membrane (No1) | monolysocardiolipin (2-18:1, 3-16:1, 4-18:1) [mitochondrial membrane] + phosphatidylcholine (1-18:1, 2-16:1) [mitochondrial membrane] + 8.2305e-06 prot_Q06510 [cytoplasm] -> cardiolipin (1-16:1, 2-18:1, 3-16:1, 4-18:1) [mitochondrial membrane] + 1-acylglycerophosphocholine (18:1) [mitochondrial membrane] | several | - | TAZ1 | -
r_2804_REVNo1: MLCL (1-16:1, 2-18:1, 4-18:1):PC (1-16:0, 2-16:1) acyltransferase, mitochondrial membrane (reversible) (No1) | cardiolipin (1-16:1, 2-18:1, 3-16:1, 4-18:1) [mitochondrial membrane] + 1-acylglycerophosphocholine (16:0) [mitochondrial membrane] + 8.2305e-06 prot_Q06510 [cytoplasm] -> monolysocardiolipin (1-16:1, 2-18:1, 4-18:1) [mitochondrial membrane] + phosphatidylcholine (1-16:0, 2-16:1) [mitochondrial membrane] | several | - | TAZ1 | -
r_2805No1: MLCL (1-16:1, 2-18:1, 4-18:1):PC (1-16:1, 2-16:1) acyltransferase, mitochondrial membrane (No1) | monolysocardiolipin (1-16:1, 2-18:1, 4-18:1) [mitochondrial membrane] + phosphatidylcholine (1-16:1, 2-16:1) [mitochondrial membrane] + 8.2305e-06 prot_Q06510 [cytoplasm] -> cardiolipin (1-16:1, 2-18:1, 3-16:1, 4-18:1) [mitochondrial membrane] + 1-acylglycerophosphocholine (16:1) [mitochondrial membrane] | several | - | TAZ1 | -
r_2805_REVNo1: MLCL (1-16:1, 2-18:1, 4-18:1):PC (1-16:1, 2-16:1) acyltransferase, mitochondrial membrane (reversible) (No1) | cardiolipin (1-16:1, 2-18:1, 3-16:1, 4-18:1) [mitochondrial membrane] + 1-acylglycerophosphocholine (16:1) [mitochondrial membrane] + 8.2305e-06 prot_Q06510 [cytoplasm] -> monolysocardiolipin (1-16:1, 2-18:1, 4-18:1) [mitochondrial membrane] + phosphatidylcholine (1-16:1, 2-16:1) [mitochondrial membrane] | several | - | TAZ1 | -
r_2806No1: MLCL (1-16:1, 2-18:1, 4-18:1):PC (1-18:0, 2-16:1) acyltransferase, mitochondrial membrane (No1) | monolysocardiolipin (1-16:1, 2-18:1, 4-18:1) [mitochondrial membrane] + phosphatidylcholine (1-18:0, 2-16:1) [mitochondrial membrane] + 8.2305e-06 prot_Q06510 [cytoplasm] -> cardiolipin (1-16:1, 2-18:1, 3-16:1, 4-18:1) [mitochondrial membrane] + 1-acylglycerophosphocholine (18:0) [mitochondrial membrane] | several | - | TAZ1 | -
r_2806_REVNo1: MLCL (1-16:1, 2-18:1, 4-18:1):PC (1-18:0, 2-16:1) acyltransferase, mitochondrial membrane (reversible) (No1) | cardiolipin (1-16:1, 2-18:1, 3-16:1, 4-18:1) [mitochondrial membrane] + 1-acylglycerophosphocholine (18:0) [mitochondrial membrane] + 8.2305e-06 prot_Q06510 [cytoplasm] -> monolysocardiolipin (1-16:1, 2-18:1, 4-18:1) [mitochondrial membrane] + phosphatidylcholine (1-18:0, 2-16:1) [mitochondrial membrane] | several | - | TAZ1 | -
r_2807No1: MLCL (1-16:1, 2-18:1, 4-18:1):PC (1-18:1, 2-16:1) acyltransferase, mitochondrial membrane (No1) | monolysocardiolipin (1-16:1, 2-18:1, 4-18:1) [mitochondrial membrane] + phosphatidylcholine (1-18:1, 2-16:1) [mitochondrial membrane] + 8.2305e-06 prot_Q06510 [cytoplasm] -> cardiolipin (1-16:1, 2-18:1, 3-16:1, 4-18:1) [mitochondrial membrane] + 1-acylglycerophosphocholine (18:1) [mitochondrial membrane] | several | - | TAZ1 | -
r_2807_REVNo1: MLCL (1-16:1, 2-18:1, 4-18:1):PC (1-18:1, 2-16:1) acyltransferase, mitochondrial membrane (reversible) (No1) | cardiolipin (1-16:1, 2-18:1, 3-16:1, 4-18:1) [mitochondrial membrane] + 1-acylglycerophosphocholine (18:1) [mitochondrial membrane] + 8.2305e-06 prot_Q06510 [cytoplasm] -> monolysocardiolipin (1-16:1, 2-18:1, 4-18:1) [mitochondrial membrane] + phosphatidylcholine (1-18:1, 2-16:1) [mitochondrial membrane] | several | - | TAZ1 | -
r_2808No1: MLCL (1-16:1, 2-18:1, 4-18:1):PC (1-16:0, 2-18:1) acyltransferase, mitochondrial membrane (No1) | monolysocardiolipin (1-16:1, 2-18:1, 4-18:1) [mitochondrial membrane] + phosphatidylcholine (1-16:0, 2-18:1) [mitochondrial membrane] + 8.2305e-06 prot_Q06510 [cytoplasm] -> 1-acylglycerophosphocholine (16:0) [mitochondrial membrane] + cardiolipin (1-16:1, 2-18:1, 3-18:1, 4-18:1) [mitochondrial membrane] | several | - | TAZ1 | -
r_2704_REVNo1: MLCL (2-18:1, 3-16:0, 4-18:1):PC (1-16:0, 2-18:1) acyltransferase, mitochondrial membrane (reversible) (No1) | 1-acylglycerophosphocholine (16:0) [mitochondrial membrane] + cardiolipin (1-18:1, 2-18:1, 3-16:0, 4-18:1) [mitochondrial membrane] + 8.2305e-06 prot_Q06510 [cytoplasm] -> monolysocardiolipin (2-18:1, 3-16:0, 4-18:1) [mitochondrial membrane] + phosphatidylcholine (1-16:0, 2-18:1) [mitochondrial membrane] | several | - | TAZ1 | -
r_2701No1: MLCL (2-18:1, 3-16:0, 4-18:1):PC (1-16:1, 2-16:1) acyltransferase, mitochondrial membrane (No1) | monolysocardiolipin (2-18:1, 3-16:0, 4-18:1) [mitochondrial membrane] + phosphatidylcholine (1-16:1, 2-16:1) [mitochondrial membrane] + 8.2305e-06 prot_Q06510 [cytoplasm] -> cardiolipin (1-16:1, 2-18:1, 3-16:0, 4-18:1) [mitochondrial membrane] + 1-acylglycerophosphocholine (16:1) [mitochondrial membrane] | several | - | TAZ1 | -
r_2701_REVNo1: MLCL (2-18:1, 3-16:0, 4-18:1):PC (1-16:1, 2-16:1) acyltransferase, mitochondrial membrane (reversible) (No1) | cardiolipin (1-16:1, 2-18:1, 3-16:0, 4-18:1) [mitochondrial membrane] + 1-acylglycerophosphocholine (16:1) [mitochondrial membrane] + 8.2305e-06 prot_Q06510 [cytoplasm] -> monolysocardiolipin (2-18:1, 3-16:0, 4-18:1) [mitochondrial membrane] + phosphatidylcholine (1-16:1, 2-16:1) [mitochondrial membrane] | several | - | TAZ1 | -
r_2702No1: MLCL (2-18:1, 3-16:0, 4-18:1):PC (1-18:0, 2-16:1) acyltransferase, mitochondrial membrane (No1) | monolysocardiolipin (2-18:1, 3-16:0, 4-18:1) [mitochondrial membrane] + phosphatidylcholine (1-18:0, 2-16:1) [mitochondrial membrane] + 8.2305e-06 prot_Q06510 [cytoplasm] -> cardiolipin (1-16:1, 2-18:1, 3-16:0, 4-18:1) [mitochondrial membrane] + 1-acylglycerophosphocholine (18:0) [mitochondrial membrane] | several | - | TAZ1 | -
r_2702_REVNo1: MLCL (2-18:1, 3-16:0, 4-18:1):PC (1-18:0, 2-16:1) acyltransferase, mitochondrial membrane (reversible) (No1) | cardiolipin (1-16:1, 2-18:1, 3-16:0, 4-18:1) [mitochondrial membrane] + 1-acylglycerophosphocholine (18:0) [mitochondrial membrane] + 8.2305e-06 prot_Q06510 [cytoplasm] -> monolysocardiolipin (2-18:1, 3-16:0, 4-18:1) [mitochondrial membrane] + phosphatidylcholine (1-18:0, 2-16:1) [mitochondrial membrane] | several | - | TAZ1 | -
r_2703No1: MLCL (2-18:1, 3-16:0, 4-18:1):PC (1-18:1, 2-16:1) acyltransferase, mitochondrial membrane (No1) | monolysocardiolipin (2-18:1, 3-16:0, 4-18:1) [mitochondrial membrane] + phosphatidylcholine (1-18:1, 2-16:1) [mitochondrial membrane] + 8.2305e-06 prot_Q06510 [cytoplasm] -> cardiolipin (1-16:1, 2-18:1, 3-16:0, 4-18:1) [mitochondrial membrane] + 1-acylglycerophosphocholine (18:1) [mitochondrial membrane] | several | - | TAZ1 | -
r_2703_REVNo1: MLCL (2-18:1, 3-16:0, 4-18:1):PC (1-18:1, 2-16:1) acyltransferase, mitochondrial membrane (reversible) (No1) | cardiolipin (1-16:1, 2-18:1, 3-16:0, 4-18:1) [mitochondrial membrane] + 1-acylglycerophosphocholine (18:1) [mitochondrial membrane] + 8.2305e-06 prot_Q06510 [cytoplasm] -> monolysocardiolipin (2-18:1, 3-16:0, 4-18:1) [mitochondrial membrane] + phosphatidylcholine (1-18:1, 2-16:1) [mitochondrial membrane] | several | - | TAZ1 | -
r_2705No1: MLCL (2-18:1, 3-16:0, 4-18:1):PC (1-16:1, 2-18:1) acyltransferase, mitochondrial membrane (No1) | monolysocardiolipin (2-18:1, 3-16:0, 4-18:1) [mitochondrial membrane] + phosphatidylcholine (1-16:1, 2-18:1) [mitochondrial membrane] + 8.2305e-06 prot_Q06510 [cytoplasm] -> 1-acylglycerophosphocholine (16:1) [mitochondrial membrane] + cardiolipin (1-18:1, 2-18:1, 3-16:0, 4-18:1) [mitochondrial membrane] | several | - | TAZ1 | -
r_2705_REVNo1: MLCL (2-18:1, 3-16:0, 4-18:1):PC (1-16:1, 2-18:1) acyltransferase, mitochondrial membrane (reversible) (No1) | 1-acylglycerophosphocholine (16:1) [mitochondrial membrane] + cardiolipin (1-18:1, 2-18:1, 3-16:0, 4-18:1) [mitochondrial membrane] + 8.2305e-06 prot_Q06510 [cytoplasm] -> monolysocardiolipin (2-18:1, 3-16:0, 4-18:1) [mitochondrial membrane] + phosphatidylcholine (1-16:1, 2-18:1) [mitochondrial membrane] | several | - | TAZ1 | -
r_2706No1: MLCL (2-18:1, 3-16:0, 4-18:1):PC (1-18:0, 2-18:1) acyltransferase, mitochondrial membrane (No1) | monolysocardiolipin (2-18:1, 3-16:0, 4-18:1) [mitochondrial membrane] + phosphatidylcholine (1-18:0, 2-18:1) [mitochondrial membrane] + 8.2305e-06 prot_Q06510 [cytoplasm] -> 1-acylglycerophosphocholine (18:0) [mitochondrial membrane] + cardiolipin (1-18:1, 2-18:1, 3-16:0, 4-18:1) [mitochondrial membrane] | several | - | TAZ1 | -
r_2690_REVNo1: MLCL (2-18:1, 3-18:0, 4-16:1):PC (1-18:0, 2-18:1) acyltransferase, mitochondrial membrane (reversible) (No1) | 1-acylglycerophosphocholine (18:0) [mitochondrial membrane] + cardiolipin (1-18:1, 2-18:1, 3-18:0, 4-16:1) [mitochondrial membrane] + 8.2305e-06 prot_Q06510 [cytoplasm] -> monolysocardiolipin (2-18:1, 3-18:0, 4-16:1) [mitochondrial membrane] + phosphatidylcholine (1-18:0, 2-18:1) [mitochondrial membrane] | several | - | TAZ1 | -
r_2714No1: MLCL (2-18:1, 3-16:1, 4-18:1):PC (1-18:0, 2-18:1) acyltransferase, mitochondrial membrane (No1) | monolysocardiolipin (2-18:1, 3-16:1, 4-18:1) [mitochondrial membrane] + phosphatidylcholine (1-18:0, 2-18:1) [mitochondrial membrane] + 8.2305e-06 prot_Q06510 [cytoplasm] -> 1-acylglycerophosphocholine (18:0) [mitochondrial membrane] + cardiolipin (1-18:1, 2-18:1, 3-16:1, 4-18:1) [mitochondrial membrane] | several | - | TAZ1 | -
r_2698_REVNo1: MLCL (2-18:1, 3-18:1, 4-16:1):PC (1-18:0, 2-18:1) acyltransferase, mitochondrial membrane (reversible) (No1) | 1-acylglycerophosphocholine (18:0) [mitochondrial membrane] + cardiolipin (1-18:1, 2-18:1, 3-18:1, 4-16:1) [mitochondrial membrane] + 8.2305e-06 prot_Q06510 [cytoplasm] -> monolysocardiolipin (2-18:1, 3-18:1, 4-16:1) [mitochondrial membrane] + phosphatidylcholine (1-18:0, 2-18:1) [mitochondrial membrane] | several | - | TAZ1 | -
r_2722No1: MLCL (1-16:0, 2-16:1, 4-16:1):PC (1-18:0, 2-18:1) acyltransferase, mitochondrial membrane (No1) | monolysocardiolipin (1-16:0, 2-16:1, 4-16:1) [mitochondrial membrane] + phosphatidylcholine (1-18:0, 2-18:1) [mitochondrial membrane] + 8.2305e-06 prot_Q06510 [cytoplasm] -> cardiolipin (1-16:0, 2-16:1, 3-18:1, 4-16:1) [mitochondrial membrane] + 1-acylglycerophosphocholine (18:0) [mitochondrial membrane] | several | - | TAZ1 | -
r_2587No1: CL (1-16:0, 2-16:1, 3-18:1, 4-16:1) phospholipase (1-position), mitochondrial membrane (No1) | H2O [mitochondrial membrane] + cardiolipin (1-16:0, 2-16:1, 3-18:1, 4-16:1) [mitochondrial membrane] + 1.3041e-08 prot_P53264 [cytoplasm] -> H+ [mitochondrial membrane] + palmitate [mitochondrial membrane] + monolysocardiolipin (2-16:1, 3-18:1, 4-16:1) [mitochondrial membrane] | several | - | CLD1 | -
r_2720_REVNo1: MLCL (1-16:0, 2-16:1, 4-16:1):PC (1-16:0, 2-18:1) acyltransferase, mitochondrial membrane (reversible) (No1) | cardiolipin (1-16:0, 2-16:1, 3-18:1, 4-16:1) [mitochondrial membrane] + 1-acylglycerophosphocholine (16:0) [mitochondrial membrane] + 8.2305e-06 prot_Q06510 [cytoplasm] -> monolysocardiolipin (1-16:0, 2-16:1, 4-16:1) [mitochondrial membrane] + phosphatidylcholine (1-16:0, 2-18:1) [mitochondrial membrane] | several | - | TAZ1 | -
r_2716No1: MLCL (1-16:0, 2-16:1, 4-16:1):PC (1-16:0, 2-16:1) acyltransferase, mitochondrial membrane (No1) | monolysocardiolipin (1-16:0, 2-16:1, 4-16:1) [mitochondrial membrane] + phosphatidylcholine (1-16:0, 2-16:1) [mitochondrial membrane] + 8.2305e-06 prot_Q06510 [cytoplasm] -> cardiolipin (1-16:0, 2-16:1, 3-16:1, 4-16:1) [mitochondrial membrane] + 1-acylglycerophosphocholine (16:0) [mitochondrial membrane] | several | - | TAZ1 | -
r_2585No1: CL (1-16:0, 2-16:1, 3-16:1, 4-16:1) phospholipase (1-position), mitochondrial membrane (No1) | H2O [mitochondrial membrane] + cardiolipin (1-16:0, 2-16:1, 3-16:1, 4-16:1) [mitochondrial membrane] + 1.3041e-08 prot_P53264 [cytoplasm] -> H+ [mitochondrial membrane] + palmitate [mitochondrial membrane] + monolysocardiolipin (2-16:1, 3-16:1, 4-16:1) [mitochondrial membrane] | several | - | CLD1 | -
r_2716_REVNo1: MLCL (1-16:0, 2-16:1, 4-16:1):PC (1-16:0, 2-16:1) acyltransferase, mitochondrial membrane (reversible) (No1) | cardiolipin (1-16:0, 2-16:1, 3-16:1, 4-16:1) [mitochondrial membrane] + 1-acylglycerophosphocholine (16:0) [mitochondrial membrane] + 8.2305e-06 prot_Q06510 [cytoplasm] -> monolysocardiolipin (1-16:0, 2-16:1, 4-16:1) [mitochondrial membrane] + phosphatidylcholine (1-16:0, 2-16:1) [mitochondrial membrane] | several | - | TAZ1 | -
r_2717No1: MLCL (1-16:0, 2-16:1, 4-16:1):PC (1-16:1, 2-16:1) acyltransferase, mitochondrial membrane (No1) | monolysocardiolipin (1-16:0, 2-16:1, 4-16:1) [mitochondrial membrane] + phosphatidylcholine (1-16:1, 2-16:1) [mitochondrial membrane] + 8.2305e-06 prot_Q06510 [cytoplasm] -> cardiolipin (1-16:0, 2-16:1, 3-16:1, 4-16:1) [mitochondrial membrane] + 1-acylglycerophosphocholine (16:1) [mitochondrial membrane] | several | - | TAZ1 | -
r_2717_REVNo1: MLCL (1-16:0, 2-16:1, 4-16:1):PC (1-16:1, 2-16:1) acyltransferase, mitochondrial membrane (reversible) (No1) | cardiolipin (1-16:0, 2-16:1, 3-16:1, 4-16:1) [mitochondrial membrane] + 1-acylglycerophosphocholine (16:1) [mitochondrial membrane] + 8.2305e-06 prot_Q06510 [cytoplasm] -> monolysocardiolipin (1-16:0, 2-16:1, 4-16:1) [mitochondrial membrane] + phosphatidylcholine (1-16:1, 2-16:1) [mitochondrial membrane] | several | - | TAZ1 | -
r_2718No1: MLCL (1-16:0, 2-16:1, 4-16:1):PC (1-18:0, 2-16:1) acyltransferase, mitochondrial membrane (No1) | monolysocardiolipin (1-16:0, 2-16:1, 4-16:1) [mitochondrial membrane] + phosphatidylcholine (1-18:0, 2-16:1) [mitochondrial membrane] + 8.2305e-06 prot_Q06510 [cytoplasm] -> cardiolipin (1-16:0, 2-16:1, 3-16:1, 4-16:1) [mitochondrial membrane] + 1-acylglycerophosphocholine (18:0) [mitochondrial membrane] | several | - | TAZ1 | -
r_2718_REVNo1: MLCL (1-16:0, 2-16:1, 4-16:1):PC (1-18:0, 2-16:1) acyltransferase, mitochondrial membrane (reversible) (No1) | cardiolipin (1-16:0, 2-16:1, 3-16:1, 4-16:1) [mitochondrial membrane] + 1-acylglycerophosphocholine (18:0) [mitochondrial membrane] + 8.2305e-06 prot_Q06510 [cytoplasm] -> monolysocardiolipin (1-16:0, 2-16:1, 4-16:1) [mitochondrial membrane] + phosphatidylcholine (1-18:0, 2-16:1) [mitochondrial membrane] | several | - | TAZ1 | -
r_2719No1: MLCL (1-16:0, 2-16:1, 4-16:1):PC (1-18:1, 2-16:1) acyltransferase, mitochondrial membrane (No1) | monolysocardiolipin (1-16:0, 2-16:1, 4-16:1) [mitochondrial membrane] + phosphatidylcholine (1-18:1, 2-16:1) [mitochondrial membrane] + 8.2305e-06 prot_Q06510 [cytoplasm] -> cardiolipin (1-16:0, 2-16:1, 3-16:1, 4-16:1) [mitochondrial membrane] + 1-acylglycerophosphocholine (18:1) [mitochondrial membrane] | several | - | TAZ1 | -
r_2719_REVNo1: MLCL (1-16:0, 2-16:1, 4-16:1):PC (1-18:1, 2-16:1) acyltransferase, mitochondrial membrane (reversible) (No1) | cardiolipin (1-16:0, 2-16:1, 3-16:1, 4-16:1) [mitochondrial membrane] + 1-acylglycerophosphocholine (18:1) [mitochondrial membrane] + 8.2305e-06 prot_Q06510 [cytoplasm] -> monolysocardiolipin (1-16:0, 2-16:1, 4-16:1) [mitochondrial membrane] + phosphatidylcholine (1-18:1, 2-16:1) [mitochondrial membrane] | several | - | TAZ1 | -
r_2720No1: MLCL (1-16:0, 2-16:1, 4-16:1):PC (1-16:0, 2-18:1) acyltransferase, mitochondrial membrane (No1) | monolysocardiolipin (1-16:0, 2-16:1, 4-16:1) [mitochondrial membrane] + phosphatidylcholine (1-16:0, 2-18:1) [mitochondrial membrane] + 8.2305e-06 prot_Q06510 [cytoplasm] -> cardiolipin (1-16:0, 2-16:1, 3-18:1, 4-16:1) [mitochondrial membrane] + 1-acylglycerophosphocholine (16:0) [mitochondrial membrane] | several | - | TAZ1 | -
r_2721_REVNo1: MLCL (1-16:0, 2-16:1, 4-16:1):PC (1-16:1, 2-18:1) acyltransferase, mitochondrial membrane (reversible) (No1) | cardiolipin (1-16:0, 2-16:1, 3-18:1, 4-16:1) [mitochondrial membrane] + 1-acylglycerophosphocholine (16:1) [mitochondrial membrane] + 8.2305e-06 prot_Q06510 [cytoplasm] -> monolysocardiolipin (1-16:0, 2-16:1, 4-16:1) [mitochondrial membrane] + phosphatidylcholine (1-16:1, 2-18:1) [mitochondrial membrane] | several | - | TAZ1 | -
r_2721No1: MLCL (1-16:0, 2-16:1, 4-16:1):PC (1-16:1, 2-18:1) acyltransferase, mitochondrial membrane (No1) | monolysocardiolipin (1-16:0, 2-16:1, 4-16:1) [mitochondrial membrane] + phosphatidylcholine (1-16:1, 2-18:1) [mitochondrial membrane] + 8.2305e-06 prot_Q06510 [cytoplasm] -> cardiolipin (1-16:0, 2-16:1, 3-18:1, 4-16:1) [mitochondrial membrane] + 1-acylglycerophosphocholine (16:1) [mitochondrial membrane] | several | - | TAZ1 | -
r_2722_REVNo1: MLCL (1-16:0, 2-16:1, 4-16:1):PC (1-18:0, 2-18:1) acyltransferase, mitochondrial membrane (reversible) (No1) | cardiolipin (1-16:0, 2-16:1, 3-18:1, 4-16:1) [mitochondrial membrane] + 1-acylglycerophosphocholine (18:0) [mitochondrial membrane] + 8.2305e-06 prot_Q06510 [cytoplasm] -> monolysocardiolipin (1-16:0, 2-16:1, 4-16:1) [mitochondrial membrane] + phosphatidylcholine (1-18:0, 2-18:1) [mitochondrial membrane] | several | - | TAZ1 | -
r_2723No1: MLCL (1-16:0, 2-16:1, 4-16:1):PC (1-18:1, 2-18:1) acyltransferase, mitochondrial membrane (No1) | monolysocardiolipin (1-16:0, 2-16:1, 4-16:1) [mitochondrial membrane] + phosphatidylcholine (1-18:1, 2-18:1) [mitochondrial membrane] + 8.2305e-06 prot_Q06510 [cytoplasm] -> cardiolipin (1-16:0, 2-16:1, 3-18:1, 4-16:1) [mitochondrial membrane] + 1-acylglycerophosphocholine (18:1) [mitochondrial membrane] | several | - | TAZ1 | -
r_2723_REVNo1: MLCL (1-16:0, 2-16:1, 4-16:1):PC (1-18:1, 2-18:1) acyltransferase, mitochondrial membrane (reversible) (No1) | cardiolipin (1-16:0, 2-16:1, 3-18:1, 4-16:1) [mitochondrial membrane] + 1-acylglycerophosphocholine (18:1) [mitochondrial membrane] + 8.2305e-06 prot_Q06510 [cytoplasm] -> monolysocardiolipin (1-16:0, 2-16:1, 4-16:1) [mitochondrial membrane] + phosphatidylcholine (1-18:1, 2-18:1) [mitochondrial membrane] | several | - | TAZ1 | -
r_2707No1: MLCL (2-18:1, 3-16:0, 4-18:1):PC (1-18:1, 2-18:1) acyltransferase, mitochondrial membrane (No1) | monolysocardiolipin (2-18:1, 3-16:0, 4-18:1) [mitochondrial membrane] + phosphatidylcholine (1-18:1, 2-18:1) [mitochondrial membrane] + 8.2305e-06 prot_Q06510 [cytoplasm] -> 1-acylglycerophosphocholine (18:1) [mitochondrial membrane] + cardiolipin (1-18:1, 2-18:1, 3-16:0, 4-18:1) [mitochondrial membrane] | several | - | TAZ1 | -
r_2699_REVNo1: MLCL (2-18:1, 3-18:1, 4-16:1):PC (1-18:1, 2-18:1) acyltransferase, mitochondrial membrane (reversible) (No1) | 1-acylglycerophosphocholine (18:1) [mitochondrial membrane] + cardiolipin (1-18:1, 2-18:1, 3-18:1, 4-16:1) [mitochondrial membrane] + 8.2305e-06 prot_Q06510 [cytoplasm] -> monolysocardiolipin (2-18:1, 3-18:1, 4-16:1) [mitochondrial membrane] + phosphatidylcholine (1-18:1, 2-18:1) [mitochondrial membrane] | several | - | TAZ1 | -
r_2715No1: MLCL (2-18:1, 3-16:1, 4-18:1):PC (1-18:1, 2-18:1) acyltransferase, mitochondrial membrane (No1) | monolysocardiolipin (2-18:1, 3-16:1, 4-18:1) [mitochondrial membrane] + phosphatidylcholine (1-18:1, 2-18:1) [mitochondrial membrane] + 8.2305e-06 prot_Q06510 [cytoplasm] -> 1-acylglycerophosphocholine (18:1) [mitochondrial membrane] + cardiolipin (1-18:1, 2-18:1, 3-16:1, 4-18:1) [mitochondrial membrane] | several | - | TAZ1 | -
r_2707_REVNo1: MLCL (2-18:1, 3-16:0, 4-18:1):PC (1-18:1, 2-18:1) acyltransferase, mitochondrial membrane (reversible) (No1) | 1-acylglycerophosphocholine (18:1) [mitochondrial membrane] + cardiolipin (1-18:1, 2-18:1, 3-16:0, 4-18:1) [mitochondrial membrane] + 8.2305e-06 prot_Q06510 [cytoplasm] -> monolysocardiolipin (2-18:1, 3-16:0, 4-18:1) [mitochondrial membrane] + phosphatidylcholine (1-18:1, 2-18:1) [mitochondrial membrane] | several | - | TAZ1 | -
r_2731No1: MLCL (1-16:0, 2-16:1, 4-18:1):PC (1-18:1, 2-18:1) acyltransferase, mitochondrial membrane (No1) | monolysocardiolipin (1-16:0, 2-16:1, 4-18:1) [mitochondrial membrane] + phosphatidylcholine (1-18:1, 2-18:1) [mitochondrial membrane] + 8.2305e-06 prot_Q06510 [cytoplasm] -> 1-acylglycerophosphocholine (18:1) [mitochondrial membrane] + cardiolipin (1-16:0, 2-16:1, 3-18:1, 4-18:1) [mitochondrial membrane] | several | - | TAZ1 | -
r_2715_REVNo1: MLCL (2-18:1, 3-16:1, 4-18:1):PC (1-18:1, 2-18:1) acyltransferase, mitochondrial membrane (reversible) (No1) | 1-acylglycerophosphocholine (18:1) [mitochondrial membrane] + cardiolipin (1-18:1, 2-18:1, 3-16:1, 4-18:1) [mitochondrial membrane] + 8.2305e-06 prot_Q06510 [cytoplasm] -> monolysocardiolipin (2-18:1, 3-16:1, 4-18:1) [mitochondrial membrane] + phosphatidylcholine (1-18:1, 2-18:1) [mitochondrial membrane] | several | - | TAZ1 | -
r_2712No1: MLCL (2-18:1, 3-16:1, 4-18:1):PC (1-16:0, 2-18:1) acyltransferase, mitochondrial membrane (No1) | monolysocardiolipin (2-18:1, 3-16:1, 4-18:1) [mitochondrial membrane] + phosphatidylcholine (1-16:0, 2-18:1) [mitochondrial membrane] + 8.2305e-06 prot_Q06510 [cytoplasm] -> 1-acylglycerophosphocholine (16:0) [mitochondrial membrane] + cardiolipin (1-18:1, 2-18:1, 3-16:1, 4-18:1) [mitochondrial membrane] | several | - | TAZ1 | -
r_2712_REVNo1: MLCL (2-18:1, 3-16:1, 4-18:1):PC (1-16:0, 2-18:1) acyltransferase, mitochondrial membrane (reversible) (No1) | 1-acylglycerophosphocholine (16:0) [mitochondrial membrane] + cardiolipin (1-18:1, 2-18:1, 3-16:1, 4-18:1) [mitochondrial membrane] + 8.2305e-06 prot_Q06510 [cytoplasm] -> monolysocardiolipin (2-18:1, 3-16:1, 4-18:1) [mitochondrial membrane] + phosphatidylcholine (1-16:0, 2-18:1) [mitochondrial membrane] | several | - | TAZ1 | -
r_2713No1: MLCL (2-18:1, 3-16:1, 4-18:1):PC (1-16:1, 2-18:1) acyltransferase, mitochondrial membrane (No1) | monolysocardiolipin (2-18:1, 3-16:1, 4-18:1) [mitochondrial membrane] + phosphatidylcholine (1-16:1, 2-18:1) [mitochondrial membrane] + 8.2305e-06 prot_Q06510 [cytoplasm] -> 1-acylglycerophosphocholine (16:1) [mitochondrial membrane] + cardiolipin (1-18:1, 2-18:1, 3-16:1, 4-18:1) [mitochondrial membrane] | several | - | TAZ1 | -
r_2713_REVNo1: MLCL (2-18:1, 3-16:1, 4-18:1):PC (1-16:1, 2-18:1) acyltransferase, mitochondrial membrane (reversible) (No1) | 1-acylglycerophosphocholine (16:1) [mitochondrial membrane] + cardiolipin (1-18:1, 2-18:1, 3-16:1, 4-18:1) [mitochondrial membrane] + 8.2305e-06 prot_Q06510 [cytoplasm] -> monolysocardiolipin (2-18:1, 3-16:1, 4-18:1) [mitochondrial membrane] + phosphatidylcholine (1-16:1, 2-18:1) [mitochondrial membrane] | several | - | TAZ1 | -
r_2729No1: MLCL (1-16:0, 2-16:1, 4-18:1):PC (1-16:1, 2-18:1) acyltransferase, mitochondrial membrane (No1) | monolysocardiolipin (1-16:0, 2-16:1, 4-18:1) [mitochondrial membrane] + phosphatidylcholine (1-16:1, 2-18:1) [mitochondrial membrane] + 8.2305e-06 prot_Q06510 [cytoplasm] -> 1-acylglycerophosphocholine (16:1) [mitochondrial membrane] + cardiolipin (1-16:0, 2-16:1, 3-18:1, 4-18:1) [mitochondrial membrane] | several | - | TAZ1 | -
r_2725_REVNo1: MLCL (1-16:0, 2-16:1, 4-18:1):PC (1-16:1, 2-16:1) acyltransferase, mitochondrial membrane (reversible) (No1) | cardiolipin (1-16:0, 2-16:1, 3-16:1, 4-18:1) [mitochondrial membrane] + 1-acylglycerophosphocholine (16:1) [mitochondrial membrane] + 8.2305e-06 prot_Q06510 [cytoplasm] -> monolysocardiolipin (1-16:0, 2-16:1, 4-18:1) [mitochondrial membrane] + phosphatidylcholine (1-16:1, 2-16:1) [mitochondrial membrane] | several | - | TAZ1 | -
r_2724No1: MLCL (1-16:0, 2-16:1, 4-18:1):PC (1-16:0, 2-16:1) acyltransferase, mitochondrial membrane (No1) | monolysocardiolipin (1-16:0, 2-16:1, 4-18:1) [mitochondrial membrane] + phosphatidylcholine (1-16:0, 2-16:1) [mitochondrial membrane] + 8.2305e-06 prot_Q06510 [cytoplasm] -> cardiolipin (1-16:0, 2-16:1, 3-16:1, 4-18:1) [mitochondrial membrane] + 1-acylglycerophosphocholine (16:0) [mitochondrial membrane] | several | - | TAZ1 | -
r_2589No1: CL (1-16:0, 2-16:1, 3-16:1, 4-18:1) phospholipase (1-position), mitochondrial membrane (No1) | H2O [mitochondrial membrane] + cardiolipin (1-16:0, 2-16:1, 3-16:1, 4-18:1) [mitochondrial membrane] + 1.3041e-08 prot_P53264 [cytoplasm] -> H+ [mitochondrial membrane] + palmitate [mitochondrial membrane] + monolysocardiolipin (2-16:1, 3-16:1, 4-18:1) [mitochondrial membrane] | several | - | CLD1 | -
r_2724_REVNo1: MLCL (1-16:0, 2-16:1, 4-18:1):PC (1-16:0, 2-16:1) acyltransferase, mitochondrial membrane (reversible) (No1) | cardiolipin (1-16:0, 2-16:1, 3-16:1, 4-18:1) [mitochondrial membrane] + 1-acylglycerophosphocholine (16:0) [mitochondrial membrane] + 8.2305e-06 prot_Q06510 [cytoplasm] -> monolysocardiolipin (1-16:0, 2-16:1, 4-18:1) [mitochondrial membrane] + phosphatidylcholine (1-16:0, 2-16:1) [mitochondrial membrane] | several | - | TAZ1 | -
r_2725No1: MLCL (1-16:0, 2-16:1, 4-18:1):PC (1-16:1, 2-16:1) acyltransferase, mitochondrial membrane (No1) | monolysocardiolipin (1-16:0, 2-16:1, 4-18:1) [mitochondrial membrane] + phosphatidylcholine (1-16:1, 2-16:1) [mitochondrial membrane] + 8.2305e-06 prot_Q06510 [cytoplasm] -> cardiolipin (1-16:0, 2-16:1, 3-16:1, 4-18:1) [mitochondrial membrane] + 1-acylglycerophosphocholine (16:1) [mitochondrial membrane] | several | - | TAZ1 | -
r_2726_REVNo1: MLCL (1-16:0, 2-16:1, 4-18:1):PC (1-18:0, 2-16:1) acyltransferase, mitochondrial membrane (reversible) (No1) | cardiolipin (1-16:0, 2-16:1, 3-16:1, 4-18:1) [mitochondrial membrane] + 1-acylglycerophosphocholine (18:0) [mitochondrial membrane] + 8.2305e-06 prot_Q06510 [cytoplasm] -> monolysocardiolipin (1-16:0, 2-16:1, 4-18:1) [mitochondrial membrane] + phosphatidylcholine (1-18:0, 2-16:1) [mitochondrial membrane] | several | - | TAZ1 | -
r_2726No1: MLCL (1-16:0, 2-16:1, 4-18:1):PC (1-18:0, 2-16:1) acyltransferase, mitochondrial membrane (No1) | monolysocardiolipin (1-16:0, 2-16:1, 4-18:1) [mitochondrial membrane] + phosphatidylcholine (1-18:0, 2-16:1) [mitochondrial membrane] + 8.2305e-06 prot_Q06510 [cytoplasm] -> cardiolipin (1-16:0, 2-16:1, 3-16:1, 4-18:1) [mitochondrial membrane] + 1-acylglycerophosphocholine (18:0) [mitochondrial membrane] | several | - | TAZ1 | -
r_2727_REVNo1: MLCL (1-16:0, 2-16:1, 4-18:1):PC (1-18:1, 2-16:1) acyltransferase, mitochondrial membrane (reversible) (No1) | cardiolipin (1-16:0, 2-16:1, 3-16:1, 4-18:1) [mitochondrial membrane] + 1-acylglycerophosphocholine (18:1) [mitochondrial membrane] + 8.2305e-06 prot_Q06510 [cytoplasm] -> monolysocardiolipin (1-16:0, 2-16:1, 4-18:1) [mitochondrial membrane] + phosphatidylcholine (1-18:1, 2-16:1) [mitochondrial membrane] | several | - | TAZ1 | -
r_2727No1: MLCL (1-16:0, 2-16:1, 4-18:1):PC (1-18:1, 2-16:1) acyltransferase, mitochondrial membrane (No1) | monolysocardiolipin (1-16:0, 2-16:1, 4-18:1) [mitochondrial membrane] + phosphatidylcholine (1-18:1, 2-16:1) [mitochondrial membrane] + 8.2305e-06 prot_Q06510 [cytoplasm] -> cardiolipin (1-16:0, 2-16:1, 3-16:1, 4-18:1) [mitochondrial membrane] + 1-acylglycerophosphocholine (18:1) [mitochondrial membrane] | several | - | TAZ1 | -
r_2731_REVNo1: MLCL (1-16:0, 2-16:1, 4-18:1):PC (1-18:1, 2-18:1) acyltransferase, mitochondrial membrane (reversible) (No1) | 1-acylglycerophosphocholine (18:1) [mitochondrial membrane] + cardiolipin (1-16:0, 2-16:1, 3-18:1, 4-18:1) [mitochondrial membrane] + 8.2305e-06 prot_Q06510 [cytoplasm] -> monolysocardiolipin (1-16:0, 2-16:1, 4-18:1) [mitochondrial membrane] + phosphatidylcholine (1-18:1, 2-18:1) [mitochondrial membrane] | several | - | TAZ1 | -
r_2728No1: MLCL (1-16:0, 2-16:1, 4-18:1):PC (1-16:0, 2-18:1) acyltransferase, mitochondrial membrane (No1) | monolysocardiolipin (1-16:0, 2-16:1, 4-18:1) [mitochondrial membrane] + phosphatidylcholine (1-16:0, 2-18:1) [mitochondrial membrane] + 8.2305e-06 prot_Q06510 [cytoplasm] -> 1-acylglycerophosphocholine (16:0) [mitochondrial membrane] + cardiolipin (1-16:0, 2-16:1, 3-18:1, 4-18:1) [mitochondrial membrane] | several | - | TAZ1 | -
r_2728_REVNo1: MLCL (1-16:0, 2-16:1, 4-18:1):PC (1-16:0, 2-18:1) acyltransferase, mitochondrial membrane (reversible) (No1) | 1-acylglycerophosphocholine (16:0) [mitochondrial membrane] + cardiolipin (1-16:0, 2-16:1, 3-18:1, 4-18:1) [mitochondrial membrane] + 8.2305e-06 prot_Q06510 [cytoplasm] -> monolysocardiolipin (1-16:0, 2-16:1, 4-18:1) [mitochondrial membrane] + phosphatidylcholine (1-16:0, 2-18:1) [mitochondrial membrane] | several | - | TAZ1 | -
r_2730No1: MLCL (1-16:0, 2-16:1, 4-18:1):PC (1-18:0, 2-18:1) acyltransferase, mitochondrial membrane (No1) | monolysocardiolipin (1-16:0, 2-16:1, 4-18:1) [mitochondrial membrane] + phosphatidylcholine (1-18:0, 2-18:1) [mitochondrial membrane] + 8.2305e-06 prot_Q06510 [cytoplasm] -> 1-acylglycerophosphocholine (18:0) [mitochondrial membrane] + cardiolipin (1-16:0, 2-16:1, 3-18:1, 4-18:1) [mitochondrial membrane] | several | - | TAZ1 | -
r_2706_REVNo1: MLCL (2-18:1, 3-16:0, 4-18:1):PC (1-18:0, 2-18:1) acyltransferase, mitochondrial membrane (reversible) (No1) | 1-acylglycerophosphocholine (18:0) [mitochondrial membrane] + cardiolipin (1-18:1, 2-18:1, 3-16:0, 4-18:1) [mitochondrial membrane] + 8.2305e-06 prot_Q06510 [cytoplasm] -> monolysocardiolipin (2-18:1, 3-16:0, 4-18:1) [mitochondrial membrane] + phosphatidylcholine (1-18:0, 2-18:1) [mitochondrial membrane] | several | - | TAZ1 | -
r_2746No1: MLCL (1-16:1, 2-16:1, 4-18:1):PC (1-18:0, 2-18:1) acyltransferase, mitochondrial membrane (No1) | monolysocardiolipin (1-16:1, 2-16:1, 4-18:1) [mitochondrial membrane] + phosphatidylcholine (1-18:0, 2-18:1) [mitochondrial membrane] + 8.2305e-06 prot_Q06510 [cytoplasm] -> 1-acylglycerophosphocholine (18:0) [mitochondrial membrane] + cardiolipin (1-16:1, 2-16:1, 3-18:1, 4-18:1) [mitochondrial membrane] | several | - | TAZ1 | -
r_2714_REVNo1: MLCL (2-18:1, 3-16:1, 4-18:1):PC (1-18:0, 2-18:1) acyltransferase, mitochondrial membrane (reversible) (No1) | 1-acylglycerophosphocholine (18:0) [mitochondrial membrane] + cardiolipin (1-18:1, 2-18:1, 3-16:1, 4-18:1) [mitochondrial membrane] + 8.2305e-06 prot_Q06510 [cytoplasm] -> monolysocardiolipin (2-18:1, 3-16:1, 4-18:1) [mitochondrial membrane] + phosphatidylcholine (1-18:0, 2-18:1) [mitochondrial membrane] | several | - | TAZ1 | -
r_2754No1: MLCL (1-18:0, 2-16:1, 4-16:1):PC (1-18:0, 2-18:1) acyltransferase, mitochondrial membrane (No1) | monolysocardiolipin (1-18:0, 2-16:1, 4-16:1) [mitochondrial membrane] + phosphatidylcholine (1-18:0, 2-18:1) [mitochondrial membrane] + 8.2305e-06 prot_Q06510 [cytoplasm] -> cardiolipin (1-18:0, 2-16:1, 3-18:1, 4-16:1) [mitochondrial membrane] + 1-acylglycerophosphocholine (18:0) [mitochondrial membrane] | several | - | TAZ1 | -